# Predicted complex OR6C4-ST6GALNAC4-TSPAN18
Organism: Homo sapiens
Complex Portal accession: CPX-25574

Components:
OR6C4 (Olfactory receptor 6C4, UniProt Q8NGE1)
TSPAN18 (Tetraspanin-18, UniProt Q96SJ8)
ST6GALNAC4 (Alpha-N-acetyl-neuraminyl-2,3-beta-galactosyl-1,3-N-acetyl-galactosaminide alpha-2,6-sialyltransferase, UniProt Q9H4F1)

hu.MAP: huMAP3_15294.1
Evidence: machine learning method evidence used in automatic assertion (ECO:0008004)